Organism: Actinomadura latina. Proteins placed by automatic annotation (unreviewed entries).

Member: maltokinase (EC 2.7.1.175). Genes: HGB48_19625 (A0A846Z0X1), HGB48_36905 (A0A846ZGG1)
  D-maltose + ATP = alpha-maltose 1-phosphate + ADP + H(+) [RHEA:31915]
Other members. Genes: glgB (HGB48_19640, A0A846Z593)

Pathway: glycogen biosynthesis (glycan biosynthesis) in Actinomadura latina.
